Cell cycle organisation > cytokinesis > phragmoplast microtubule organization > Kinesin-12-regulating protein kinase (TIO)
Erigeron canadensis, MapMan bin assignment (PLAZA 5.0)

Identifier: 13.4.3.2
Parent bin: Cell cycle organisation > cytokinesis > phragmoplast microtubule organization

Genes assigned to this bin (3):
- ECA247G1432
- ECA246G0536
- ECA248G3707
